One subsystem of EMBL GEMs Flectobacillus major DSM 103, a genome-scale metabolic model of Flectobacillus major DSM 103: 7 reactions and 2 genes.
The model file names no subsystems; reactions are grouped by the subsystem or pathway that their identifiers have in BiGG, VMH, KEGG or MetaCyc, so a group may be only a fragment of its pathway.

1. FMN dependent monooxygenase  ethanesulfonate
   O2 + Ethanesulfonate + Flavin mononucleotide reduced => Acetaldehyde + FMN + H+ + H2O + Sulfite  (cytosol)
   Genes: WP_026993891.1

2. Sulfite reductase  NADPH2, EC 1.8.1.2
   4 H+ + 3 NADPH + Sulfite => 3 H2O + Hydrogen sulfide + 3 NADP+  (cytosol)
   Genes: WP_026997921.1

3. FmnRD dependent monooxygenase  methanesulfonate
   Methanesulfonate + O2 + Flavin mononucleotide reduced => Formaldehyde + FMN + H+ + H2O + Sulfite  (cytosol)
   Genes: WP_026993891.1

4. FMN dependent monooxygenase  butanesulfonate
   O2 + Butanesulfonate + Flavin mononucleotide reduced => Butanal + FMN + H+ + H2O + Sulfite  (cytosol)
   Genes: WP_026993891.1

5. FMN dependent monooxygenase  taurine
   O2 + Taurine + Flavin mononucleotide reduced => FMN + H+ + H2O + Sulfite + Aminoacetaldehyde  (cytosol)
   Genes: WP_026993891.1

6. FMN dependent monooxygenase  sulfoacetate
   O2 + Flavin mononucleotide reduced + Sulfoacetate => FMN + Glyoxylate + H+ + H2O + Sulfite  (cytosol)
   Genes: WP_026993891.1

7. FMN dependent monooxygenase  isethionate
   O2 + Flavin mononucleotide reduced + Isethionate => FMN + Glycolaldehyde + H+ + H2O + Sulfite  (cytosol)
   Genes: WP_026993891.1

Genes: WP_026993891.1, WP_026997921.1

Subsystem: Phosphate and sulfur